Organism: Lawsonella clevelandensis. Proteins placed by automatic annotation (unreviewed entries).

Sub-pathway: UMP from uracil
Step 1 of 1: uracil phosphoribosyltransferase (EC 2.4.2.9). Genes: upp (LC603019_01253, A0A0M4MY51)
  UMP + diphosphate = 5-phospho-alpha-D-ribose 1-diphosphate + uracil [RHEA:13017]

Pathway: UMP biosynthesis via salvage pathway (pyrimidine metabolism) in Lawsonella clevelandensis.
